Protoporphyrin-IX biosynthesis in Oryza meyeriana var. granulata

Class: Porphyrin-containing compound metabolism. Proteins placed by automatic annotation (unreviewed entries).

Sub-pathway: 5-aminolevulinate from L-glutamyl-tRNA(Glu)
Step 1 of 2: glutamyl-tRNA reductase (EC 1.2.1.70). Genes: E2562_010719 (A0A6G1EW66)
  (S)-4-amino-5-oxopentanoate + tRNA(Glu) + NADP(+) = L-glutamyl-tRNA(Glu) + NADPH + H(+) [RHEA:12344]
Step 2 of 2: glutamate-1-semialdehyde 2,1-aminomutase (EC 5.4.3.8). Genes: E2562_026283 (A0A6G1CKA4)
  (S)-4-amino-5-oxopentanoate = 5-aminolevulinate [RHEA:14265]

Sub-pathway: coproporphyrinogen-III from 5-aminolevulinate
Step 1 of 4: porphobilinogen synthase (EC 4.2.1.24). Genes: E2562_015381 (A0A6G1EK94), E2562_011976 (A0A6G1F766)
  2 5-aminolevulinate = porphobilinogen + 2 H2O + H(+) [RHEA:24064]
Step 3 of 4: uroporphyrinogen-III synthase (EC 4.2.1.75). Genes: E2562_008010 (A0A6G1DFS0)
  hydroxymethylbilane = uroporphyrinogen III + H2O [RHEA:18965]
Step 4 of 4: uroporphyrinogen decarboxylase (EC 4.1.1.37). Genes: E2562_023746 (A0A6G1DML9), E2562_006395 (A0A6G1EFC2)
  uroporphyrinogen III + 4 H(+) = coproporphyrinogen III + 4 CO2 [RHEA:19865]

Sub-pathway: protoporphyrinogen-IX from coproporphyrinogen-III (O2 route)
Step 1 of 1: coproporphyrinogen oxidase (EC 1.3.3.3). Genes: E2562_033911 (A0A6G1C1Z3), E2562_020005 (A0A6G1CIS8)
  coproporphyrinogen III + O2 + 2 H(+) = protoporphyrinogen IX + 2 CO2 + 2 H2O [RHEA:18257]

Sub-pathway: protoporphyrin-IX from protoporphyrinogen-IX
Step 1 of 1: protoporphyrinogen oxidase (EC 1.3.3.4). Genes: E2562_010949 (A0A6G1BV77), E2562_015156 (A0A6G1DY15), E2562_035656 (A0A6G1FFI1)
  protoporphyrinogen IX + 3 O2 = protoporphyrin IX + 3 H2O2 [RHEA:25576]

Not placed at a step:
Other members. Genes: E2562_027529 (A0A6G1CJ52), E2562_030953 (A0A6G1E3N5), E2562_029454 (A0A6G1E4K6), E2562_003417 (A0A6G1EF40)
